# Toluene degradation - Hyphomonadaceae bacterium UKL13-1
KEGG pathway hbc00623
Organism: Hyphomonadaceae bacterium UKL13-1 (Prokaryotes > Bacteria > Alphaproteobacteria > unclassified Hyphomonadaceae)
Derived from the reference map by orthology, which does not show that the pathway is active here.
Class: Metabolism > Xenobiotics biodegradation and metabolism

Reactions:
  Benzyl alcohol => Benzaldehyde. Benzyl alcohol + NAD+ <=> Benzaldehyde + NADH + H+ (R01763, EC 1.1.1.90). Catalysed by aryl-alcohol dehydrogenase: AEM38_03230.
  3-Chloro-2-methyldienelactone => 3-Chloro-2-methylmaleylacetate. 3-Chloro-2-methyldienelactone + H2O <=> 3-Chloro-2-methylmaleylacetate (R09220, EC 3.1.1.45). Catalysed by carboxymethylenebutenolidase: AEM38_10435, AEM38_14855, AEM38_15075.
  2-Chloro-5-methyl-cis-dienelactone => 2-Chloro-5-methylmaleylacetate. 2-Chloro-5-methyl-cis-dienelactone + H2O <=> 2-Chloro-5-methylmaleylacetate (R09222, EC 3.1.1.45). Catalysed by carboxymethylenebutenolidase: AEM38_10435, AEM38_14855, AEM38_15075.
